Biotin metabolism - Clostridium gelidum
KEGG pathway cgel00780
Organism: Clostridium gelidum (Prokaryotes > Bacteria > Clostridia > Clostridium)
The steps and any description are KEGG's general ones. This genome's genes are matched to them by orthology.
Class: Metabolism > Metabolism of cofactors and vitamins

Biotin (vitamin H or vitamin B7) is the essential cofactor of biotin-dependent carboxylases, such as pyruvate carboxylase and acetyl-CoA carboxylase. Mammals cannot synthesize biotin, while in bacteria, fungi, and plants it is synthesized from pimelate thioester through different pathways. In E. coli and many organisms, pimelate thioester is derived from malonyl-ACP. The pathway starts with the methylation to malonyl-ACP methyl ester, followed by the fatty acid chain elongation cycle to form pimeloyl-ACP methyl ester, which is then demethylated to form pimeloyl-ACP. Pimeloyl-ACP is converted to biotin through the final four steps in the biotin bicyclic ring assembly, which are conserved among biotin-producing organisms. In B. subtilis, biotin is derived from pimeloyl-ACP formed by oxidative cleavage of long-chain acyl-ACPs. Some bacteria synthesize biotin from pimeloyl-CoA derived from pimelate. Biotin is covalently attached to biotin-dependent carboxylase by biotin protein ligase, also known as holocarboxylase synthase in mammals, to form an active holocarboxylase. After degradation of the biotinylated carboxylase into biocytin, it is further degraded by biotinidase to release free biotin, which is recycled in holocarboxylase synthesis. Biotin is catabolized by beta-oxidation of the valeric acid side chain or oxidation of sulfur in the heterocyclic ring.

Pimeloyl-ACP biosynthesis, BioC-BioH pathway, malonyl-ACP => pimeloyl-ACP (module M00572, partly present)
(1) Malonyl-[acyl-carrier protein] => Malonyl-[acp] methyl ester. Reaction R09543. No gene is listed for this step.
(2) Malonyl-[acp] methyl ester => 3-Ketoglutaryl-[acp] methyl ester. Malonyl-[acp] methyl ester + Malonyl-[acyl-carrier protein] <=> 3-Ketoglutaryl-[acp] methyl ester + CO2 + Acyl-carrier protein (R10115, EC 2.3.1.179). Catalysed by 3-oxoacyl-[acyl-carrier-protein] synthase II: fabF (psyc5s11_43350).
(3) 3-Ketoglutaryl-[acp] methyl ester => 3-Hydroxyglutaryl-[acp] methyl ester. 3-Ketoglutaryl-[acp] methyl ester + NADPH + H+ <=> 3-Hydroxyglutaryl-[acp] methyl ester + NADP+ (R10116, EC 1.1.1.100). Catalysed by 3-oxoacyl-[acyl-carrier protein] reductase: fabG_2 (psyc5s11_39780), fabG_3 (psyc5s11_43360), fabG_1 (psyc5s11_16230).
(4) 3-Hydroxyglutaryl-[acp] methyl ester => Enoylglutaryl-[acp] methyl ester. 3-Hydroxyglutaryl-[acp] methyl ester <=> Enoylglutaryl-[acp] methyl ester + H2O (R10117, EC 4.2.1.59). Catalysed by 3-hydroxyacyl-[acyl-carrier-protein] dehydratase: fabZ (psyc5s11_43330).
(5) Enoylglutaryl-[acp] methyl ester => Glutaryl-[acp] methyl ester. Reaction R10118. No gene is listed for this step.
(6) Glutaryl-[acp] methyl ester => 3-Ketopimeloyl-[acp] methyl ester. Glutaryl-[acp] methyl ester + Malonyl-[acyl-carrier protein] <=> 3-Ketopimeloyl-[acp] methyl ester + CO2 + Acyl-carrier protein (R10119, EC 2.3.1.179). Catalysed by 3-oxoacyl-[acyl-carrier-protein] synthase II: fabF.
(7) 3-Ketopimeloyl-[acp] methyl ester => 3-Hydroxypimeloyl-[acp] methyl ester. 3-Ketopimeloyl-[acp] methyl ester + NADPH + H+ <=> 3-Hydroxypimeloyl-[acp] methyl ester + NADP+ (R10120, EC 1.1.1.100). Catalysed by 3-oxoacyl-[acyl-carrier protein] reductase: fabG_2, fabG_3, fabG_1.
(8) 3-Hydroxypimeloyl-[acp] methyl ester => Enoylpimeloyl-[acp] methyl ester. 3-Hydroxypimeloyl-[acp] methyl ester <=> Enoylpimeloyl-[acp] methyl ester + H2O (R10121, EC 4.2.1.59). Catalysed by 3-hydroxyacyl-[acyl-carrier-protein] dehydratase: fabZ.
(9) Enoylpimeloyl-[acp] methyl ester => Pimeloyl-[acyl-carrier protein] methyl ester. Reaction R10122. No gene is listed for this step.
(10) Pimeloyl-[acyl-carrier protein] methyl ester => Pimeloyl-[acyl-carrier protein]. Reaction R09725. No gene is listed for this step.

Further reactions
* Dethiobiotin => Biotin. Dethiobiotin + Sulfur donor + 2 S-Adenosyl-L-methionine + 2 e- + 2 H+ <=> Biotin + 2 L-Methionine + 2 5'-Deoxyadenosine (R01078, EC 2.8.1.6). Catalysed by biotin synthase: psyc5s11_03180, bioB (psyc5s11_54400).
* Biotin => Biotinyl-5'-AMP. ATP + Biotin <=> Diphosphate + Biotinyl-5'-AMP (R01074, EC 6.3.4.15). Catalysed by BirA family transcriptional regulator, biotin operon repressor / biotin---[acetyl-CoA-carboxylase] ligase: birA (psyc5s11_44030).
* Biotinyl-5'-AMP => Holo-[carboxylase]. Biotinyl-5'-AMP + Apo-[carboxylase] <=> AMP + Holo-[carboxylase] (R05145, EC 6.3.4.15). Catalysed by BirA family transcriptional regulator, biotin operon repressor / biotin---[acetyl-CoA-carboxylase] ligase: birA.
